One subsystem of Pseudomonas nicosulfuronedens S14 (Dengtongchu/Genome-metabolic-model), a genome-scale metabolic model of Pseudomonas nicosulfuronedens: 6 reactions and 8 genes.
The model file names no subsystems; reactions are grouped by the subsystem or pathway that their identifiers have in BiGG, VMH, KEGG or MetaCyc, so a group may be only a fragment of its pathway.

1. 4 Hydroxyphenylpyruvateoxygen oxidoreductase, EC 1.13.11.27
   3-(4-Hydroxyphenyl)pyruvate + O2 -> CO2 + Homogentisate  (cytosol)
   Genes: NODE_1_length_875225_cov_42_562440_709

2. Homogentisateoxygen 1 2 oxidoreductase  decyclizing, EC 1.13.11.5
   Homogentisate + O2 -> 4 Maleylacetoacetate + H+  (cytosol)
   Genes: NODE_4_length_586607_cov_42_502454_120

3. Maleylacetoacetate isomerase, EC 5.2.1.2
   4 Maleylacetoacetate -> 4 Fumarylacetoacetate  (cytosol)
   Genes: NODE_16_length_80925_cov_41_382373_2 or NODE_1_length_875225_cov_42_562440_183 or NODE_1_length_875225_cov_42_562440_710 or NODE_8_length_224029_cov_42_417701_116

4. Fumarylacetoacetase, EC 3.7.1.2
   4 Fumarylacetoacetate + H2O -> Acetoacetate + Fumarate + H+  (cytosol)
   Genes: NODE_4_length_586607_cov_42_502454_121

5. 2-hydroxyhepta-2,4-diene-1,7-dioate isomerase
   2-Hydroxyhepta-2-4-dienedioate <-> 2-Oxohept-3-ene-1,7-dioate  (cytosol)
   Genes: NODE_6_length_421835_cov_42_250197_145

6. 2-oxo-hept-3-ene-1,7-dioate hydratase, EC 4.2.1.-
   2-Oxohept-3-ene-1,7-dioate + H2O -> 2,4-Dihydroxyhept-2-enedioate  (cytosol)

Genes: NODE_1_length_875225_cov_42_562440_709, NODE_4_length_586607_cov_42_502454_121, NODE_4_length_586607_cov_42_502454_120, NODE_6_length_421835_cov_42_250197_145, NODE_16_length_80925_cov_41_382373_2, NODE_1_length_875225_cov_42_562440_183, NODE_1_length_875225_cov_42_562440_710, NODE_8_length_224029_cov_42_417701_116

Subsystem: Tyrosine metabolism